AGORA2 Collinsella aerofaciens ERR1204034: Thiamine metabolism
Organism: Collinsella aerofaciens ERR1204034
8 reactions and 7 genes.

- 5-amino-1-(5-phospho-D-ribosyl)imidazole + H2O -> 4-Amino-5-hydroxymethyl-2-methylpyrimidine + glycolaldehyde + 0.5 O2 + phosphate in the cytosol. 4-amino-5-hydroxymethyl-2-methylpyrimidine synthetase, encoded by ERR1204034.contigs.RAST.CDS.430.
- 4-Amino-5-hydroxymethyl-2-methylpyrimidine + ATP -> 4-Amino-2-methyl-5-phosphomethylpyrimidine + ADP + H+ in the cytosol. hydroxymethylpyrimidine kinase (ATP) (EC 2.7.1.49), encoded by ERR1204034.contigs.RAST.CDS.429.
- 4-Amino-2-methyl-5-phosphomethylpyrimidine + ATP -> 2-Methyl-4-amino-5-hydroxymethylpyrimidine diphosphate + ADP in the cytosol. phosphomethylpyrimidine kinase (EC 2.7.4.7), encoded by ERR1204034.contigs.RAST.CDS.429.
- 2-Methyl-4-amino-5-hydroxymethylpyrimidine diphosphate + 4-Methyl-5-(2-phosphoethyl)-thiazole + H+ -> Diphosphate + Thiamin monophosphate in the cytosol. thiamine-phosphate diphosphorylase (EC 2.5.1.3), encoded by ERR1204034.contigs.RAST.CDS.1208.
- 5-amino-1-(5-phospho-D-ribosyl)imidazole + H2O + NAD+ -> 4-Amino-2-methyl-5-phosphomethylpyrimidine + 2 Formate + 3 H+ + NADH in the cytosol. 4-amino-2-methyl-5-phosphomethylpyrimidine synthetase, no gene assigned.
- 4-Methyl-5-(2-hydroxyethyl)-thiazole + ATP -> 4-Methyl-5-(2-phosphoethyl)-thiazole + ADP + H+ in the cytosol. hydroxyethylthiazole kinase (EC 2.7.1.50), encoded by ERR1204034.contigs.RAST.CDS.1210.
- ATP + L-cysteine + 1-deoxy-D-xylulose 5-phosphate + L-tyrosine -> 4-Hydroxy-benzyl alcohol + 4-Methyl-5-(2-phosphoethyl)-thiazole + L-alanine + AMP + CO2 + H2O + H+ + Diphosphate in the cytosol. thiazole phosphate synthesis, encoded by unknown genes and (ERR1204034.contigs.RAST.CDS.860 or ERR1204034.contigs.RAST.CDS.471).
- ATP + Thiamin -> AMP + H+ + Thiamine diphosphate in the cytosol. Thiamin Pyrophosphokinase (Ec 2.7.6.2), encoded by ERR1204034.contigs.RAST.CDS.133.

Genes: ERR1204034.contigs.RAST.CDS.430, ERR1204034.contigs.RAST.CDS.1210, ERR1204034.contigs.RAST.CDS.429, ERR1204034.contigs.RAST.CDS.860, ERR1204034.contigs.RAST.CDS.471, ERR1204034.contigs.RAST.CDS.133, ERR1204034.contigs.RAST.CDS.1208